Pathway: Glyoxylate and dicarboxylate metabolism - Drosophila melanogaster (fruit fly)
KEGG pathway dme00630
Organism: Drosophila melanogaster (fruit fly) (Eukaryotes > Animals > Insects > Diptera)
Derived from the reference map by orthology, which does not show that the pathway is active here.
Class: Metabolism > Carbohydrate metabolism

[Photorespiration (module M00532, partly present)]
(1) D-Ribulose 1,5-bisphosphate => 2-Phosphoglycolate + 3-Phospho-D-glycerate. Reaction R03140. No gene is listed for this step.
(2) 2-Phosphoglycolate => Glycolate. 2-Phosphoglycolate + H2O <=> Glycolate + Orthophosphate (R01334, EC 3.1.3.18). Catalysed by phosphoglycolate phosphatase: CG11291 (Dmel_CG11291), CG32487 (Dmel_CG32487), CG32488 (Dmel_CG32488), CG5567 (Dmel_CG5567), CG5577 (Dmel_CG5577).
(3) Glycolate + Oxygen <=> Glyoxylate + Hydrogen peroxide (R00475, EC 1.1.3.15). Catalysed by (S)-2-hydroxy-acid oxidase: Hao (Dmel_CG18003).
(4) Hydrogen peroxide => Oxygen. 2 Hydrogen peroxide <=> Oxygen + 2 H2O (R00009, EC 1.11.1.6). Catalysed by catalase: Cat (Dmel_CG6871), CatB (Dmel_CG9314).
(5) From the product of step 3: Glyoxylate + L-Glutamate => 2-Oxoglutarate + Glycine. Glycine + 2-Oxoglutarate <=> Glyoxylate + L-Glutamate (R00372, EC 2.6.1.44). Catalysed by alanine-glyoxylate transaminase / (R)-3-amino-2-methylpropionate-pyruvate transaminase: CG11241 (Dmel_CG11241); alanine-glyoxylate transaminase / serine-glyoxylate transaminase / serine-pyruvate transaminase: Agxt (Dmel_CG3926).
Alternative to step 5: Glyoxylate => Glycine. L-Alanine + Glyoxylate <=> Pyruvate + Glycine (R00369, EC 2.6.1.44). Catalysed by alanine-glyoxylate transaminase / (R)-3-amino-2-methylpropionate-pyruvate transaminase: CG11241; alanine-glyoxylate transaminase / serine-glyoxylate transaminase / serine-pyruvate transaminase: Agxt.
(6) Glycine => L-Serine. 5,10-Methylenetetrahydrofolate + Glycine + H2O <=> Tetrahydrofolate + L-Serine (R00945, EC 2.1.2.1). Catalysed by glycine hydroxymethyltransferase: Shmt (Dmel_CG3011).
(7) L-Serine + Glyoxylate <=> Hydroxypyruvate + Glycine (R00588, EC 2.6.1.45). Catalysed by alanine-glyoxylate transaminase / serine-glyoxylate transaminase / serine-pyruvate transaminase: Agxt.
(8) Hydroxypyruvate => D-Glycerate. D-Glycerate + NAD+ <=> Hydroxypyruvate + NADH + H+ (R01388, EC 1.1.1.81). Catalysed by glyoxylate/hydroxypyruvate reductase: CG1236 (Dmel_CG1236). Alternatively: D-Glycerate + NADP+ <=> Hydroxypyruvate + NADPH + H+ (R01392, EC 1.1.1.79, 1.1.1.81). Catalysed by glyoxylate/hydroxypyruvate reductase: CG1236.
(9) D-Glycerate => 3-Phospho-D-glycerate. Reaction R01514. No gene is listed for this step.
(10) From the product of step 7: Glycine => Ammonia. Glycine + Tetrahydrofolate + NAD+ <=> 5,10-Methylenetetrahydrofolate + Ammonia + CO2 + NADH + H+ (R01221, EC 1.4.1.27). Catalysed by glycine cleavage system P protein (glycine dehydrogenase): CG3999 (Dmel_CG3999); dihydrolipoyl dehydrogenase: CG7430 (Dmel_CG7430); glycine cleavage system T protein (aminomethyltransferase): CG6415 (Dmel_CG6415); glycine cleavage system H protein: ppl (Dmel_CG7758).

[Glyoxylate cycle (module M00012, partly present)]
(1) Acetyl-CoA + Oxaloacetate <=> Citrate. Citrate + CoA <=> Acetyl-CoA + H2O + Oxaloacetate (R00351, EC 2.3.3.1). Catalysed by citrate synthase: CG14740 (Dmel_CG14740), kdn (Dmel_CG3861).
(2) Citrate <=> cis-Aconitate. Citrate <=> cis-Aconitate + H2O (R01325, EC 4.2.1.3). Catalysed by aconitate hydratase: mAcon2 (Dmel_CG4706), Irp-1A (Dmel_CG4900), Irp-1B (Dmel_CG6342), mAcon1 (Dmel_CG9244).
(3) cis-Aconitate <=> Isocitrate. Isocitrate <=> cis-Aconitate + H2O (R01900, EC 4.2.1.3). Catalysed by aconitate hydratase: mAcon2, Irp-1A, Irp-1B, mAcon1.
(4) Isocitrate => Glyoxylate. Reaction R00479. No gene is listed for this step.
(5) Acetyl-CoA + Glyoxylate => (S)-Malate. Reaction R00472 or R00473 then R10612. No gene is listed for this step.
(6) (S)-Malate <=> Oxaloacetate. (S)-Malate + NAD+ <=> Oxaloacetate + NADH + H+ (R00342, EC 1.1.1.37). Catalysed by malate dehydrogenase: Mdh1 (Dmel_CG5362); malate dehydrogenase: CG10748 (Dmel_CG10748), CG10749 (Dmel_CG10749), Mdh2 (Dmel_CG7998).

[Further reactions]
Acetyl-CoA => Acetoacetyl-CoA. 2 Acetyl-CoA <=> CoA + Acetoacetyl-CoA (R00238, EC 2.3.1.9). Catalysed by acetyl-CoA C-acetyltransferase: Acat1 (Dmel_CG10932), Acat2 (Dmel_CG9149).
Glycolate <=> Glyoxylate. Glycolate + NADP+ <=> Glyoxylate + NADPH + H+ (R00465, EC 1.1.1.79). Catalysed by glyoxylate/hydroxypyruvate reductase: CG1236.
L-Glutamate => L-Glutamine. ATP + L-Glutamate + Ammonia <=> ADP + Orthophosphate + L-Glutamine (R00253, EC 6.3.1.2). Catalysed by glutamine synthetase: Gs2 (Dmel_CG1743), Gs1 (Dmel_CG2718).
Hydroxypyruvate <=> 2-Hydroxy-3-oxopropanoate (R01394, EC 5.3.1.22). Catalysed by hydroxypyruvate isomerase: Gip (Dmel_CG2227).
D-Glycerate => 2-Phospho-D-glycerate. D-Glycerate + ATP <=> 2-Phospho-D-glycerate + ADP (R08572, EC 2.7.1.165). Catalysed by glycerate 2-kinase: CG9886 (Dmel_CG9886).
Acetate => Acetyl-CoA. ATP + Acetate + CoA <=> AMP + Diphosphate + Acetyl-CoA (R00235, EC 6.2.1.1). Catalysed by acetyl-CoA synthetase: AcCoAS (Dmel_CG9390).
N-Formylderivatives => Formate. L-Formylkynurenine + H2O <=> Formate + L-Kynurenine (R01959, EC 3.5.1.9). Catalysed by arylformamidase: KFase (Dmel_CG9542).

[Compounds on the reference map, across all species]
Oxygen; CO2; Ammonia; Pyruvate; Acetyl-CoA; L-Glutamate; 2-Oxoglutarate; Hydrogen peroxide; Acetate; Oxaloacetate; Glycine; Succinate; Glyoxylate; L-Aspartate; Formate; L-Glutamine; L-Serine; Succinyl-CoA; Propanoyl-CoA; Glycerone phosphate; Butanoyl-CoA; (S)-Malate; Citrate; Glycolate; Hydroxypyruvate; 3-Phospho-D-glycerate; Oxalate; D-Glycerate; Glycolaldehyde; Isocitrate; Oxalyl-CoA; Acetoacetyl-CoA; cis-Aconitate; meso-Tartaric acid; 2-Phospho-D-glycerate; (S)-Methylmalonyl-CoA; Formyl-CoA; Crotonoyl-CoA; Pentanoyl-CoA; (R,R)-Tartaric acid; Dihydroxyfumarate; 2-Phosphoglycolate; 4-Hydroxy-2-oxoglutarate; 2-Hydroxy-3-oxopropanoate; D-Ribulose 1,5-bisphosphate; (R)-Methylmalonyl-CoA; Ethylene glycol; Mesaconate; 3-Ethylmalate; 3-Oxalomalate; 3-Propylmalate; Formyl phosphate; 2-Hydroxy-3-oxoadipate; 2-Hydroxy-3-oxosuccinate; trans-2,3-Epoxysuccinate; (R)-3-Hydroxybutanoyl-CoA; L-threo-3-Methylaspartate; L-Malyl-CoA; Iminoaspartate; L-erythro-3-Methylmalyl-CoA; 2-Methylfumaryl-CoA; N-Formylderivatives; (2S)-Ethylmalonyl-CoA; (2S)-Methylsuccinyl-CoA; D-erythro-3-Hydroxyaspartate; (2R)-Ethylmalonyl-CoA; D-Ribulose 1-phosphate

[Modules complete in this genome]
Glycine cleavage system (M00621)

[Related pathways]
Glycolysis / Gluconeogenesis; Citrate cycle (TCA cycle); Pentose phosphate pathway; Ascorbate and aldarate metabolism; Fatty acid degradation; Purine metabolism; Alanine, aspartate and glutamate metabolism; Glycine, serine and threonine metabolism; Cysteine and methionine metabolism; Pyruvate metabolism; Vitamin B6 metabolism; Nitrogen metabolism

[References]
Njau RK et al. Novel beta-hydroxyacid dehydrogenases in Escherichia coli and Haemophilus influenzae. J Biol Chem 275:38780-6 (2000) doi:10.1074/jbc.M007432200
Zarzycki J et al. Mesaconyl-coenzyme A hydratase, a new enzyme of two central carbon metabolic pathways in bacteria. J Bacteriol 190:1366-74 (2008) doi:10.1128/JB.01621-07
Erb TJ et al. Ethylmalonyl-CoA mutase from Rhodobacter sphaeroides defines a new subclade of coenzyme B12-dependent acyl-CoA mutases. J Biol Chem 283:32283-93 (2008) doi:10.1074/jbc.M805527200
Coschigano KT et al. Arabidopsis gls mutants and distinct Fd-GOGAT genes. Implications for photorespiration and primary nitrogen assimilation. Plant Cell 10:741-52 (1998) PMID:9596633
Masclaux-Daubresse C et al. Glutamine synthetase-glutamate synthase pathway and glutamate dehydrogenase play distinct roles in the sink-source nitrogen cycle in tobacco. Plant Physiol 140:444-56 (2006) doi:10.1104/pp.105.071910
Khomyakova M et al. A methylaspartate cycle in haloarchaea. Science 331:334-7 (2011) doi:10.1126/science.1196544
Serrano JA and Bonete MJ. Sequencing, phylogenetic and transcriptional analysis of the glyoxylate bypass operon (ace) in the halophilic archaeon Haloferax volcanii. Biochim Biophys Acta 1520:154-62 (2001) doi:10.1016/S0167-4781(01)00263-9
